Amino acid metabolism > degradation > cysteine
Trifolium pratense, MapMan bin assignment (PLAZA 5.0)

Identifier: 4.2.6
Parent bin: Amino acid metabolism > degradation
Child terms with annotated genes: Amino acid metabolism > degradation > cysteine > mercaptopyruvate sulfurtransferase (1); Amino acid metabolism > degradation > cysteine > sulfur dioxygenase (2); Amino acid metabolism > degradation > cysteine > cysteine desulfhydrase (3)

Amino acid metabolism > degradation > cysteine > mercaptopyruvate sulfurtransferase (1):
- TPR.G33813

Amino acid metabolism > degradation > cysteine > sulfur dioxygenase (2):
TPR.G19262, TPR.G29676

Amino acid metabolism > degradation > cysteine > cysteine desulfhydrase (3):
- TPR.G1605
- TPR.G2642
- TPR.G3022
